A KEGG organism pathway
Organism: Ciona intestinalis (yellow sea squirt) (Eukaryotes > Animals > other Chordates > Tunicates)
The steps and any description are KEGG's general ones. This genome's genes are matched to them by orthology.

## Reaction sequence 1
1. alpha-D-Glucose => alpha-D-Glucose 6-phosphate. ATP + alpha-D-Glucose <=> ADP + alpha-D-Glucose 6-phosphate (R01786, EC 2.7.1.1). Catalysed by hexokinase: 100180240, 100187143, 100177490. Alternatively: alpha-D-Glucose + ADP <=> alpha-D-Glucose 6-phosphate + AMP (R09085, EC 2.7.1.147). Catalysed by ADP-dependent glucokinase: 100175704, 100184677.
2. alpha-D-Glucose 6-phosphate <=> D-Fructose 6-phosphate (R13199, EC 5.3.1.9). Catalysed by glucose-6-phosphate isomerase: 100176498.
3. D-Fructose 6-phosphate => D-Fructose 1,6-bisphosphate. ATP + D-Fructose 6-phosphate <=> ADP + D-Fructose 1,6-bisphosphate (R00756, EC 2.7.1.11). Catalysed by 6-phosphofructokinase 1: 100187197.
4. D-Fructose 1,6-bisphosphate <=> Glycerone phosphate + D-Glyceraldehyde 3-phosphate (R01068, EC 4.1.2.13). Catalysed by fructose-bisphosphate aldolase, class I: 100178673.
5. Glycerone phosphate <=> D-Glyceraldehyde 3-phosphate. D-Glyceraldehyde 3-phosphate <=> Glycerone phosphate (R01015, EC 5.3.1.1). Catalysed by triosephosphate isomerase (TIM): 100183090.
6. D-Glyceraldehyde 3-phosphate <=> 3-Phospho-D-glyceroyl phosphate. D-Glyceraldehyde 3-phosphate + Orthophosphate + NAD+ <=> 3-Phospho-D-glyceroyl phosphate + NADH + H+ (R01061, EC 1.2.1.12). Catalysed by glyceraldehyde 3-phosphate dehydrogenase (phosphorylating): 100186457.
7. 3-Phospho-D-glyceroyl phosphate <=> 3-Phospho-D-glycerate. ATP + 3-Phospho-D-glycerate <=> ADP + 3-Phospho-D-glyceroyl phosphate (R01512, EC 2.7.2.3). Catalysed by phosphoglycerate kinase: 100182231.
8. 3-Phospho-D-glycerate <=> 2-Phospho-D-glycerate. 2-Phospho-D-glycerate <=> 3-Phospho-D-glycerate (R01518, EC 5.4.2.11). Catalysed by 2,3-bisphosphoglycerate-dependent phosphoglycerate mutase: 100176359.
9. 2-Phospho-D-glycerate <=> Phosphoenolpyruvate. 2-Phospho-D-glycerate <=> Phosphoenolpyruvate + H2O (R00658, EC 4.2.1.11). Catalysed by enolase 1/2/3: 100177203; enolase 4: 100175258.
10. Phosphoenolpyruvate => Pyruvate. ATP + Pyruvate <=> ADP + Phosphoenolpyruvate (R00200, EC 2.7.1.40). Catalysed by pyruvate kinase: 100180014.

## Reaction sequence 2
1. Oxaloacetate => Phosphoenolpyruvate. GTP + Oxaloacetate <=> GDP + Phosphoenolpyruvate + CO2 (R00431, EC 4.1.1.32). Catalysed by phosphoenolpyruvate carboxykinase (GTP): 100177066. Alternatively: ITP + Oxaloacetate <=> IDP + Phosphoenolpyruvate + CO2 (R00726, EC 4.1.1.32). Catalysed by phosphoenolpyruvate carboxykinase (GTP): 100177066.
2. Phosphoenolpyruvate <=> 2-Phospho-D-glycerate. Reaction R00658 (100177203, 100175258), as in step 9 of reaction sequence 1.
3. 2-Phospho-D-glycerate <=> 3-Phospho-D-glycerate. Reaction R01518 (100176359), as in step 8 of reaction sequence 1.
4. 3-Phospho-D-glycerate <=> 3-Phospho-D-glyceroyl phosphate. Reaction R01512 (100182231), as in step 7 of reaction sequence 1.
5. 3-Phospho-D-glyceroyl phosphate <=> D-Glyceraldehyde 3-phosphate. Reaction R01061 (100186457), as in step 6 of reaction sequence 1.
6. D-Glyceraldehyde 3-phosphate <=> Glycerone phosphate. Reaction R01015 (100183090), as in step 5 of reaction sequence 1.
7. Glycerone phosphate + D-Glyceraldehyde 3-phosphate <=> D-Fructose 1,6-bisphosphate. Reaction R01068 (100178673), as in step 4 of reaction sequence 1.
8. D-Fructose 1,6-bisphosphate => D-Fructose 6-phosphate. D-Fructose 1,6-bisphosphate + H2O <=> D-Fructose 6-phosphate + Orthophosphate (R00762, EC 3.1.3.11). Catalysed by fructose-1,6-bisphosphatase I: 100184976.

## Reaction sequence 3
1. Pyruvate + Thiamin diphosphate => 2-(alpha-Hydroxyethyl)thiamine diphosphate. Pyruvate + Thiamin diphosphate <=> 2-(alpha-Hydroxyethyl)thiamine diphosphate + CO2 (R00014, EC 1.2.4.1). Catalysed by pyruvate dehydrogenase E1 component subunit alpha: 100184477; pyruvate dehydrogenase E1 component subunit beta: 100181861.
2. 2-(alpha-Hydroxyethyl)thiamine diphosphate + Enzyme N6-(lipoyl)lysine <=> [Dihydrolipoyllysine-residue acetyltransferase] S-acetyldihydrolipoyllysine + Thiamin diphosphate (R03270, EC 1.2.4.1). Catalysed by pyruvate dehydrogenase E1 component subunit alpha: 100184477; pyruvate dehydrogenase E1 component subunit beta: 100181861.
3. [Dihydrolipoyllysine-residue acetyltransferase] S-acetyldihydrolipoyllysine <=> Acetyl-CoA + Enzyme N6-(dihydrolipoyl)lysine. Acetyl-CoA + Enzyme N6-(dihydrolipoyl)lysine <=> CoA + [Dihydrolipoyllysine-residue acetyltransferase] S-acetyldihydrolipoyllysine (R02569, EC 2.3.1.12). Catalysed by pyruvate dehydrogenase E2 component (dihydrolipoyllysine-residue acetyltransferase): 100176043.
* Alternative to steps 1-3: Pyruvate => Acetyl-CoA. Pyruvate + CoA + NAD+ <=> Acetyl-CoA + CO2 + NADH + H+ (R00209, EC 1.2.1.104). Catalysed by pyruvate dehydrogenase E1 component subunit alpha: 100184477; pyruvate dehydrogenase E1 component subunit beta: 100181861; dihydrolipoyl dehydrogenase: 100180742; pyruvate dehydrogenase E2 component (dihydrolipoyllysine-residue acetyltransferase): 100176043.
4. Enzyme N6-(dihydrolipoyl)lysine <=> Enzyme N6-(lipoyl)lysine. Enzyme N6-(dihydrolipoyl)lysine + NAD+ <=> Enzyme N6-(lipoyl)lysine + NADH + H+ (R07618, EC 1.8.1.4). Catalysed by dihydrolipoyl dehydrogenase: 100180742.

## Further reactions
* alpha-D-Glucose <=> beta-D-Glucose (R01602, EC 5.1.3.3). Catalysed by aldose 1-epimerase: 100180579.
* beta-D-Glucose => beta-D-Glucose 6-phosphate. ATP + beta-D-Glucose <=> ADP + beta-D-Glucose 6-phosphate (R01600, EC 2.7.1.1). Catalysed by hexokinase: 100180240, 100187143, 100177490.
* beta-D-Glucose <=> beta-D-Glucose 6-phosphate. beta-D-Glucose + ADP <=> beta-D-Glucose 6-phosphate + AMP (R09086, EC 2.7.1.147). Catalysed by ADP-dependent glucokinase: 100175704, 100184677.
* alpha-D-Glucose 6-phosphate <=> beta-D-Glucose 6-phosphate (R02739, EC 5.1.3.15, 5.3.1.9). Catalysed by glucose-6-phosphate 1-epimerase: 100175615; glucose-6-phosphate isomerase: 100176498.
* alpha-D-Glucose 6-phosphate <=> beta-D-Fructose 6-phosphate (R02740, EC 5.3.1.9). Catalysed by glucose-6-phosphate isomerase: 100176498.
* 2,3-Bisphospho-D-glycerate => 2-Phospho-D-glycerate. 2,3-Bisphospho-D-glycerate + H2O <=> 2-Phospho-D-glycerate + Orthophosphate (R09532, EC 3.1.3.80). Catalysed by multiple inositol-polyphosphate phosphatase / 2,3-bisphosphoglycerate 3-phosphatase: 100185018, 100186130.
* Acetate => Acetyl-CoA. ATP + Acetate + CoA <=> AMP + Diphosphate + Acetyl-CoA (R00235, EC 6.2.1.1). Catalysed by acetyl-CoA synthetase: 100179555, 104266550.
* Acetaldehyde <=> Acetate. Acetaldehyde + NAD+ + H2O <=> Acetate + NADH + H+ (R00710, EC 1.2.1.3). Catalysed by aldehyde dehydrogenase (NAD+): 100175301, 100186147, 100182755, 100183764, 100185488; aldehyde dehydrogenase family 9 member A1: 100175707; aldehyde dehydrogenase family 7 member A1: 100184485.
* (S)-Lactate <=> Pyruvate. (S)-Lactate + NAD+ <=> Pyruvate + NADH + H+ (R00703, EC 1.1.1.27). Catalysed by L-lactate dehydrogenase: 100174998.
* Ethanol <=> Acetaldehyde. Ethanol + NAD+ <=> Acetaldehyde + NADH + H+ (R00754, EC 1.1.1.1). Catalysed by S-(hydroxymethyl)glutathione dehydrogenase / alcohol dehydrogenase: adh3 (445671).
* D-Glucose 1-phosphate <=> alpha-D-Glucose 6-phosphate (R00959, EC 5.4.2.2). Catalysed by phosphoglucomutase: 100178660; phosphoglucomutase / phosphopentomutase: 100185650.

## Compounds on the reference map, across all species
Pyruvate; Acetyl-CoA; D-Glucose; Acetate; Oxaloacetate; Thiamin diphosphate; Phosphoenolpyruvate; Acetaldehyde; D-Fructose 6-phosphate; D-Glucose 1-phosphate; Glycerone phosphate; D-Glyceraldehyde 3-phosphate; (S)-Lactate; 3-Phospho-D-glycerate; beta-D-Glucose; 3-Phospho-D-glyceroyl phosphate; alpha-D-Glucose; D-Fructose 1,6-bisphosphate; Ethanol; 2-Phospho-D-glycerate; alpha-D-Glucose 6-phosphate; 2,3-Bisphospho-D-glycerate; beta-D-Glucose 6-phosphate; Salicin; 2-(alpha-Hydroxyethyl)thiamine diphosphate; Arbutin; Arbutin 6-phosphate; Salicin 6-phosphate; Enzyme N6-(lipoyl)lysine; Enzyme N6-(dihydrolipoyl)lysine; [Dihydrolipoyllysine-residue acetyltransferase] S-acetyldihydrolipoyllysine

Name of this pathway: Glycolysis / Gluconeogenesis - Ciona intestinalis (yellow sea squirt)
KEGG pathway cin00010
Class: Metabolism > Carbohydrate metabolism

Glycolysis is the process of converting glucose into pyruvate and generating small amounts of ATP (energy) and NADH (reducing power). It is a central pathway that produces important precursor metabolites: six-carbon compounds of glucose-6P and fructose-6P and three-carbon compounds of glycerone-P, glyceraldehyde-3P, glycerate-3P, phosphoenolpyruvate, and pyruvate. Acetyl-CoA, another important precursor metabolite, is produced by oxidative decarboxylation of pyruvate. When the enzyme genes of this pathway are examined in completely sequenced genomes, the reaction steps of three-carbon compounds from glycerone-P to pyruvate form a conserved core module, which is found in almost all organisms and which sometimes contains operon structures in bacterial genomes. Gluconeogenesis is a synthesis pathway of glucose from noncarbohydrate precursors. It is essentially a reversal of glycolysis with minor variations of alternative paths.

## Modules complete in this genome
* Glycolysis, core module involving three-carbon compounds (M00002)
* Gluconeogenesis, oxaloacetate => fructose-6P (M00003)
* Glycolysis (Embden-Meyerhof pathway), glucose => pyruvate (M00001)
* Pyruvate oxidation, pyruvate => acetyl-CoA (M00307)

## Related pathways
* Citrate cycle (TCA cycle); Pentose phosphate pathway; Starch and sucrose metabolism; Pyruvate metabolism; Propanoate metabolism
